A KEGG organism pathway
Organism: Pectobacterium araliae (Prokaryotes > Bacteria > Enterobacteria > Pectobacterium)
The steps and any description are KEGG's general ones. This genome's genes are matched to them by orthology.
Only part of this genome's gene assignments is listed here.

## Reactions
* di-trans,poly-cis-Undecaprenyl diphosphate => di-trans,poly-cis-Undecaprenyl phosphate. di-trans,poly-cis-Undecaprenyl diphosphate + H2O <=> di-trans,poly-cis-Undecaprenyl phosphate + Orthophosphate (R05627, EC 3.6.1.27). Catalysed by undecaprenyl-diphosphatase: bacA (PEC302110_31750).
* UDP-N-acetyl-D-glucosamine + di-trans,poly-cis-Undecaprenyl phosphate => N-Acetyl-alpha-D-glucosaminyl-diphospho-ditrans,octacis-undecaprenol. UDP-N-acetyl-D-glucosamine + di-trans,poly-cis-Undecaprenyl phosphate <=> N-Acetyl-alpha-D-glucosaminyl-diphospho-ditrans,octacis-undecaprenol + UMP (R12859, EC 2.7.8.33). Catalysed by UDP-GlcNAc:undecaprenyl-phosphate/decaprenyl-phosphate GlcNAc-1-phosphate transferase: wecA_1 (PEC302110_01540), wecA_2 (PEC302110_12670).

The pathway described above: Teichoic acid biosynthesis - Pectobacterium araliae
KEGG pathway parl00552
Class: Metabolism > Glycan biosynthesis and metabolism
